FMN biosynthesis in Rhodococcus equi 103S

Class: Cofactor biosynthesis. Proteins placed by automatic annotation (unreviewed entries).

Sub-pathway: FMN from riboflavin (ATP route)
Step 1 of 1: riboflavin kinase (EC 2.7.1.26); FAD synthase (EC 2.7.7.2). Genes: REQ_19270 (A0A3S5Y618)
  riboflavin + ATP = FMN + ADP + H(+) [RHEA:14357]
  FMN + ATP + H(+) = FAD + diphosphate [RHEA:17237]
